A KEGG organism pathway
Organism: Schizosaccharomyces osmophilus (fission yeast) (Eukaryotes > Fungi > Ascomycetes > Schizosaccharomycetes)
Genes are placed on KEGG's reference pathway by orthology. The organism may not use every step.
Only part of this genome's gene assignments is listed here.

Interactions and regulation (reference wiring, genes placed by orthology):
- Key: -> activation, -| inhibition, => induced expression, =| repressed expression, --- binding, -+- dissociation, ..> indirect effect, -/- lost interaction, ... state change.
- cki1/cki2/cki3 -| mam2 (phosphorylation)
- pub3/pub2/pub1 -| mam2 (ubiquitination)
- scd2 --- cdc42; shk1; scd1
- scd1 -> cdc42
- cdc42 -> shk1; cdc12
- shk1 -> byr2 (phosphorylation)
- byr2 -> byr1 (phosphorylation)
- byr1 -> spk1 (phosphorylation)
- spk1 -> cdc12 (phosphorylation)
- pmp1 -| spk1 (dephosphorylation)
- git5 -> shk1
- ksg1 -> pck1 (phosphorylation)
- pck1 -> mkh1 (phosphorylation)
- mkh1 -> pek1 (phosphorylation)
- pek1 -> pmk1 (phosphorylation)
- pmk1 -> paf1; cdc10
- pmk1 -| cdc25 (indirect effect)
- cdc25 -> the complex of cdc2 + cig2/cdc13 (dephosphorylation)
- paf1 => bgs2 group (bgs2, bgs1, bgs3, bgs4)
- pmp1 -| pmk1 (dephosphorylation)
- wsc1 -> rgf2/rgf1
- rgf2/rgf1 -> rho5/rho1
- rho5/rho1 -> pck1; the complex of fus1 + cdc12
- cdc10 => bgs2 group
- cdc42 -> shk1
- shk1 -> byr2 (phosphorylation)
- byr2 -> wis1 (phosphorylation)
- wis1 -> sty1 (phosphorylation)
- sty1 -| atf1/pcr1; skb1 (phosphorylation)
- atf1/pcr1 -> ssn6
- skb1 -| wee1
- wee1 -| the complex of cdc2 + cig2/cdc13 (phosphorylation)
- mcs4 -> wis4/win1 (phosphorylation)
- wis4/win1 -> wis1 (phosphorylation)
- ptc1 -| sty1 (dephosphorylation)
- cdc42 -> shk1; rad24/rad25
- rad24/rad25 -> shk1

Genes:
- gpd1 (SOMG_00471): glycerol-3-phosphate dehydrogenase (NAD+) [K00006; EC 1.1.1.8]
- gpd2 (SOMG_02911): glycerol-3-phosphate dehydrogenase (NAD+) [K00006; EC 1.1.1.8]
- bgs2 (SOMG_00273): 1,3-beta-glucan synthase [K00706; EC 2.4.1.34]
- bgs1 (SOMG_03194): 1,3-beta-glucan synthase [K00706; EC 2.4.1.34]
- bgs3 (SOMG_03615): 1,3-beta-glucan synthase [K00706; EC 2.4.1.34]
- bgs4 (SOMG_04962): 1,3-beta-glucan synthase [K00706; EC 2.4.1.34]
- stt4 (SOMG_02266): 1-phosphatidylinositol 4-kinase Stt4 [K00888; EC 2.7.1.67]
- its3 (SOMG_04672): 1-phosphatidylinositol-4-phosphate 5-kinase Its3 [K00889; EC 2.7.1.68]
- cki1 (SOMG_00457): casein kinase 1 [K02218; EC 2.7.11.1]
- cki2 (SOMG_01433): casein kinase 1 [K02218; EC 2.7.11.1]
- cki3 (SOMG_02360): casein kinase 1 [K02218; EC 2.7.11.1]
- skb1 (SOMG_01492): type II protein arginine N-methyltransferase Skb1 [K02516; EC 2.1.1.320]
- cdc25 (SOMG_02075): protein tyrosine phosphatase (M phase inducer) Cdc25 [K02555; EC 3.1.3.48]
- pck1 (SOMG_02811): protein kinase C (PKC)-like Pck1 [K02677; EC 2.7.11.13]
- wee1 (SOMG_04349): mitosis inhibitor protein kinase SWE1 [K03114; EC 2.7.11.1]
- SOMG_02533: catalase [K03781; EC 1.11.1.6]
- spk1 (SOMG_00252): mitogen-activated protein kinase 1/3 [K04371; EC 2.7.11.24]
- cdc42 (SOMG_03260): Rho family GTPase Cdc42 [K04393]
- shk1 (SOMG_00537): PAK-related kinase Shk1 [K04409; EC 2.7.11.1]
- sty1 (SOMG_03387): p38 MAP kinase [K04441; EC 2.7.11.24]
- pmk1 (SOMG_02281): mitogen-activated protein kinase 7 [K04464; EC 2.7.11.24]
- rho5 (SOMG_02705): Rho family GTPase Rho5 [K04513]
- rho1 (SOMG_04732): Rho family GTPase Rho1 [K04513]
- git5 (SOMG_00915): guanine nucleotide-binding protein G(I)/G(S)/G(T) subunit beta-1 [K04536]
- cdc2 (SOMG_00900): cyclin-dependent protein kinase Cdk1/Cdc2 [K04563; EC 2.7.11.22]
- ksg1 (SOMG_04866): serine/threonine protein kinase Ksg1 [K06276; EC 2.7.11.1]
- rad24 (SOMG_00750): 14-3-3 protein epsilon [K06630]
- rad25 (SOMG_03298): 14-3-3 protein epsilon [K06630]
- cdc10 (SOMG_00705): regulatory protein SWI6 [K06648]
- ssn6 (SOMG_00555): general transcriptional corepressor CYC8 [K06665]
- pek1 (SOMG_03432): mitogen-activated protein kinase kinase [K08294; EC 2.7.12.2]
- atf1 (SOMG_00880): ATF/CREB family transcription factor [K09051]
- pcr1 (SOMG_04743): ATF/CREB family transcription factor [K09051]
- pub3 (SOMG_01527): HECT-type ubiquitin-protein ligase E3 Pub3 [K10591; EC 2.3.2.26]
- pub2 (SOMG_02349): HECT-type ubiquitin-protein ligase E3 Pub2 [K10591; EC 2.3.2.26]
- pub1 (SOMG_04637): HECT-type ubiquitin-protein ligase E3 Pub1 [K10591; EC 2.3.2.26]
- mam2 (SOMG_03843): pheromone alpha factor receptor [K11213]
- byr1 (SOMG_01532): mitogen-activated protein kinase kinase [K11226; EC 2.7.12.2]
- wis1 (SOMG_01357): mitogen-activated protein kinase kinase [K11227; EC 2.7.12.2]
- byr2 (SOMG_03118): mitogen-activated protein kinase kinase kinase [K11228; EC 2.7.11.25]
- mkh1 (SOMG_01566): mitogen-activated protein kinase kinase kinase [K11229; EC 2.7.11.25]
- wis4 (SOMG_03240): mitogen-activated protein kinase kinase kinase [K11230; EC 2.7.11.25]
- win1 (SOMG_03937): mitogen-activated protein kinase kinase kinase [K11230; EC 2.7.11.25]
- mcs4 (SOMG_00147): osomolarity two-component system, response regulator SSK1 [K11233]
- scd1 (SOMG_03322): cell division control protein 24 [K11236]
- scd2 (SOMG_02817): bud emergence protein 1 [K11237]
- cdc12 (SOMG_03412): cytokinesis protein [K11238]
- pmp1 (SOMG_00165): dual-specificity MAP kinase phosphatase Pmp1 [K11240; EC 3.1.3.48]
- wsc1 (SOMG_01286): cell wall integrity and stress response component [K11244]
- paf1 (SOMG_00393): RNA polymerase II-associated factor 1 [K15174]
- fus1 (SOMG_03822): BNI1-related protein 1 [K17971]
- ptc1 (SOMG_04910): serine/threonine protein phosphatase PP2C catalytic subunit Ptc1 [K19704; EC 3.1.3.16]
- rgf2 (SOMG_03934): RHO1 GDP-GTP exchange protein 1/2 [K19842]
- rgf1 (SOMG_04517): RHO1 GDP-GTP exchange protein 1/2 [K19842]
- cig2 (SOMG_02386): G2/mitotic-specific cyclin 2 [K23469]
- cdc13 (SOMG_05040): G2/mitotic-specific cyclin 2 [K23469]

This pathway is MAPK signaling pathway - yeast - Schizosaccharomyces osmophilus (fission yeast).
KEGG pathway som04011
Class: Environmental Information Processing > Signal transduction
